Lipid IV(A) biosynthesis in Thiothrix eikelboomii

Class: Glycolipid biosynthesis. Proteins placed by automatic annotation (unreviewed entries).

Sub-pathway: lipid IV(A) from (3R)-3-hydroxytetradecanoyl-[acyl-carrier-protein] and UDP-N-acetyl-alpha-D-glucosamine
Step 1 of 6: acyl-[acyl-carrier-protein]--UDP-N-acetylglucosamine O-acyltransferase (EC 2.3.1.129). Genes: lpxA (SAMN02745130_02205, A0A1T4WWY6)
  a (3R)-hydroxyacyl-[ACP] + UDP-N-acetyl-alpha-D-glucosamine = a UDP-3-O-[(3R)-3-hydroxyacyl]-N-acetyl-alpha-D-glucosamine + holo-[ACP] [RHEA:67812]
Step 2 of 6: UDP-3-O-acyl-N-acetylglucosamine deacetylase (EC 3.5.1.108). Genes: lpxC (SAMN02745130_00201, A0A1T4VT09)
  a UDP-3-O-[(3R)-3-hydroxyacyl]-N-acetyl-alpha-D-glucosamine + H2O = a UDP-3-O-[(3R)-3-hydroxyacyl]-alpha-D-glucosamine + acetate [RHEA:67816]
Step 4 of 6: UDP-2,3-diacylglucosamine diphosphatase (EC 3.6.1.54). Genes: lpxH (SAMN02745130_01818, A0A1T4WKW9)
  UDP-2-N,3-O-bis[(3R)-3-hydroxytetradecanoyl]-alpha-D-glucosamine + H2O = 2-N,3-O-bis[(3R)-3-hydroxytetradecanoyl]-alpha-D-glucosaminyl 1-phosphate + UMP + 2 H(+) [RHEA:25213]
Step 6 of 6: tetraacyldisaccharide 4'-kinase (EC 2.7.1.130). Genes: lpxK (SAMN02745130_03222, A0A1T4XNP8)
  a lipid A disaccharide + ATP = a lipid IVA + ADP + H(+) [RHEA:67840]
